Organism: Rattus norvegicus (translated from human by orthology)
Evidence: text mining, prediction, high-throughput screens or automatic expansion of pathway diagrams; not curated as such by hand

Text-mined or predicted regulation:
Sp1 (Transcription factor Sp1) induces transcription of [this gene product] [ExTRI, GEREDB, PAZAR, DoRothEA confidence D; PMID 12821939, 20687958, 11042689, 12370830]
Jun (Transcription factor Jun) induces transcription of [this gene product] [ExTRI, GEREDB; PMID 11042689, 12370830, 7988564]
A0A8I6A803 induces transcription of [this gene product] [ExTRI; PMID 21818335]
A6HBN7 induces transcription of [this gene product] [ExTRI; PMID 20211691]
A6JNM5 induces transcription of [this gene product] [ExTRI; PMID 18458674]
A6KC47 induces transcription of [this gene product] [ExTRI; PMID 20227041]
A6KCU0 induces transcription of [this gene product] [ExTRI; PMID 8105479]
E2f3 induces transcription of [this gene product] [ExTRI; PMID 22894933]
Maf induces transcription of [this gene product] [ExTRI; PMID 11042689]
Mafa (Transcription factor MafA) induces transcription of [this gene product] [ExTRI; PMID 11042689]
Nfe2l2 (Nuclear factor erythroid 2-related factor 2) induces transcription of [this gene product] [ExTRI; PMID 16449638]
Rela induces transcription of [this gene product] [ExTRI; PMID 18719026]
Smad4 (SMAD family member 4) represses transcription of [this gene product] [GEREDB; PMID 15188399]
Sp3 induces transcription of [this gene product] [GEREDB; PMID 12821939]
Tp53 (Cellular tumor antigen p53) induces transcription of [this gene product] [ExTRI, PAZAR, DoRothEA confidence D; PMID 21339733]
Ttf1 induces transcription of [this gene product] [ExTRI; PMID 20211691]
Zfp42 induces transcription of [this gene product] [ExTRI; PMID 8105479]
Zfp42 induces transcription of [this gene product] [ExTRI; PMID 8105479]
Transcription factors without a cited paper, each regulates transcription of [this gene product]: A0A0A0MY02, Pax6, Tead2 [ReMap, DoRothEA confidence D]; A0A8I5ZMQ8, Egr1, Fos, Foxa1, Gata3, Hnf4a, Mitf, Prdm14, Spi1, Tal1, Tfap2c [PAZAR, DoRothEA confidence D]

Target: Sparc
Identifier: A0A8I6GK51